Coenzyme A biosynthesis in Gemmobacter megaterium

Class: Cofactor biosynthesis. Proteins placed by automatic annotation (unreviewed entries).

Sub-pathway: CoA from (R)-pantothenate
Step 1 of 5: pantothenate kinase (EC 2.7.1.33). Genes: coaX (SAMN05421774_101699, A0A1N7KVG9)
  (R)-pantothenate + ATP = (R)-4'-phosphopantothenate + ADP + H(+) [RHEA:16373]
Step 3 of 5: phosphopantothenoylcysteine decarboxylase (EC 4.1.1.36); phosphopantothenate--cysteine ligase (CTP) (EC 6.3.2.5). Genes: coaBC (SAMN05421774_10738, A0A1N7Q415)
  N-[(R)-4-phosphopantothenoyl]-L-cysteine + H(+) = (R)-4'-phosphopantetheine + CO2 [RHEA:16793]
  (R)-4'-phosphopantothenate + L-cysteine + CTP = N-[(R)-4-phosphopantothenoyl]-L-cysteine + CMP + diphosphate + H(+) [RHEA:19397]
Step 4 of 5: pantetheine-phosphate adenylyltransferase (EC 2.7.7.3). Genes: coaD (SAMN05421774_101638, A0A1N7KRQ9)
  (R)-4'-phosphopantetheine + ATP + H(+) = 3'-dephospho-CoA + diphosphate [RHEA:19801]
Step 5 of 5: dephospho-CoA kinase (EC 2.7.1.24). Genes: coaE (SAMN05421774_10612, A0A1N7PPD8)
  3'-dephospho-CoA + ATP = ADP + CoA + H(+) [RHEA:18245]
